EMBL GEMs Thermoanaerobacter uzonensis DSM 18761: Transport, Inner Membrane
Organism: Thermoanaerobacter uzonensis DSM 18761
84 reactions and 23 genes.
The model file names no subsystems; reactions are grouped by the subsystem or pathway that their identifiers have in BiGG, VMH, KEGG or MetaCyc, so a group may be only a fragment of its pathway.

reaction | equation | compartment | EC | gene rule | PMID
1,2 diacylglycerol transport via flipping (periplasm to cytoplasm, n-C12:0) | 1,2-Diacyl-sn-glycerol (didodecanoyl, n-C12:0) [periplasm] -> 1,2-Diacyl-sn-glycerol (didodecanoyl, n-C12:0) [cytosol] | several | - | - | -
1,2 diacylglycerol transport via flipping (periplasm to cytoplasm, n-C14:0) | 1,2-Diacyl-sn-glycerol (ditetradecanoyl, n-C14:0) [periplasm] -> 1,2-Diacyl-sn-glycerol (ditetradecanoyl, n-C14:0) [cytosol] | several | - | - | -
1,2 diacylglycerol transport via flipping (periplasm to cytoplasm, n-C16:0) | 1,2-Diacyl-sn-glycerol (dihexadecanoyl, n-C16:0) [periplasm] -> 1,2-Diacyl-sn-glycerol (dihexadecanoyl, n-C16:0) [cytosol] | several | - | - | -
1,2 diacylglycerol transport via flipping (periplasm to cytoplasm, n-C16:1) | 1,2-Diacyl-sn-glycerol (dihexadec-9-enoyl, n-C16:1) [periplasm] -> 1,2-Diacyl-sn-glycerol (dihexadec-9-enoyl, n-C16:1) [cytosol] | several | - | - | -
1,2 diacylglycerol transport via flipping (periplasm to cytoplasm, n-C18:0) | 1,2-Diacyl-sn-glycerol (dioctadecanoyl, n-C18:0) [periplasm] -> 1,2-Diacyl-sn-glycerol (dioctadecanoyl, n-C18:0) [cytosol] | several | - | - | -
1,2 diacylglycerol transport via flipping (periplasm to cytoplasm, n-C18:1) | 1,2-Diacyl-sn-glycerol (dioctadec-11-enoyl, n-C18:1) [periplasm] -> 1,2-Diacyl-sn-glycerol (dioctadec-11-enoyl, n-C18:1) [cytosol] | several | - | - | -
2-Acyl-sn-glycero-3-phosphatidate (n-C12:0) transporter via facilitated diffusion (periplasm) | 2-dodecanoyl-sn-glycerol 3-phosphate [periplasm] -> 2-dodecanoyl-sn-glycerol 3-phosphate [cytosol] | several | - | - | -
2-Acyl-sn-glycero-3-phosphatidate (n-C14:0) transporter via facilitated diffusion (periplasm) | 2-tetradecanoyl-sn-glycerol 3-phosphate [periplasm] -> 2-tetradecanoyl-sn-glycerol 3-phosphate [cytosol] | several | - | - | -
2-Acyl-sn-glycero-3-phosphatidate (n-C16:0) transporter via facilitated diffusion (periplasm) | 2-hexadecanoyl-sn-glycerol 3-phosphate [periplasm] -> 2-hexadecanoyl-sn-glycerol 3-phosphate [cytosol] | several | - | - | -
2-Acyl-sn-glycero-3-phosphatidate (n-C16:1) transporter via facilitated diffusion (periplasm) | 2-hexadec-9-enoyl-sn-glycerol 3-phosphate [periplasm] -> 2-hexadec-9-enoyl-sn-glycerol 3-phosphate [cytosol] | several | - | - | -
2-Acyl-sn-glycero-3-phosphatidate (n-C18:0) transporter via facilitated diffusion (periplasm) | 2-octadecanoyl-sn-glycerol 3-phosphate [periplasm] -> 2-octadecanoyl-sn-glycerol 3-phosphate [cytosol] | several | - | - | -
2-Acyl-sn-glycero-3-phosphatidate (n-C18:1) transporter via facilitated diffusion (periplasm) | 2-octadec-11-enoyl-sn-glycerol 3-phosphate [periplasm] -> 2-octadec-11-enoyl-sn-glycerol 3-phosphate [cytosol] | several | - | - | -
2-Acyl-sn-glycero-3-phosphoethanolamine (n-C12:0) transporter via facilitated diffusion (periplasm) | 2-Acyl-sn-glycero-3-phosphoethanolamine (n-C12:0) [periplasm] -> 2-Acyl-sn-glycero-3-phosphoethanolamine (n-C12:0) [cytosol] | several | - | - | -
2-Acyl-sn-glycero-3-phosphoethanolamine (n-C14:0) transporter via facilitated diffusion (periplasm) | 2-Acyl-sn-glycero-3-phosphoethanolamine (n-C14:0) [periplasm] -> 2-Acyl-sn-glycero-3-phosphoethanolamine (n-C14:0) [cytosol] | several | - | - | -
2-Acyl-sn-glycero-3-phosphoethanolamine (n-C14:1) transporter via facilitated diffusion (periplasm) | 2-Acyl-sn-glycero-3-phosphoethanolamine (n-C14:1) [periplasm] -> 2-Acyl-sn-glycero-3-phosphoethanolamine (n-C14:1) [cytosol] | several | - | - | -
2-Acyl-sn-glycero-3-phosphoethanolamine (n-C16:0) transporter via facilitated diffusion (periplasm) | 2-Acyl-sn-glycero-3-phosphoethanolamine (n-C16:0) [periplasm] -> 2-Acyl-sn-glycero-3-phosphoethanolamine (n-C16:0) [cytosol] | several | - | - | -
2-Acyl-sn-glycero-3-phosphoethanolamine (n-C18:0) transporter via facilitated diffusion (periplasm) | 2-Acyl-sn-glycero-3-phosphoethanolamine (n-C18:0) [periplasm] -> 2-Acyl-sn-glycero-3-phosphoethanolamine (n-C18:0) [cytosol] | several | - | - | -
2-Acyl-sn-glycero-3-phosphoethanolamine (n-C18:1) transporter via facilitated diffusion (periplasm) | 2-Acyl-sn-glycero-3-phosphoethanolamine (n-C18:1) [periplasm] -> 2-Acyl-sn-glycero-3-phosphoethanolamine (n-C18:1) [cytosol] | several | - | - | -
H+/Isovalerate symport (periplasm) | H+ [periplasm] + 3-Methylbutanoic acid [periplasm] -> H+ [cytosol] + 3-Methylbutanoic acid [cytosol] | several | - | - | -
4 hydroxyphenylacetate transport in via proton symport periplasm | H+ [periplasm] + 4-Hydroxyphenylacetate [periplasm] -> H+ [cytosol] + 4-Hydroxyphenylacetate [cytosol] | several | - | WP_072967045.1 | -
N-Acetyl-D-glucosamine transport via PEP:Pyr PTS  (periplasm) | Phosphoenolpyruvate [cytosol] + N-Acetyl-D-glucosamine [periplasm] -> N-Acetyl-D-glucosamine 6-phosphate [cytosol] + Pyruvate [cytosol] | several | - | WP_003870522.1 and WP_072967058.1 and WP_072969081.1 | -
Adenine transport via proton symport (reversible) (periplasm) | Adenine [periplasm] + H+ [periplasm] <-> Adenine [cytosol] + H+ [cytosol] | several | - | WP_072967426.1 | -
L-arginine transport via ABC system (periplasm) | ATP [cytosol] + H2O [cytosol] + L-Arginine [periplasm] -> ADP [cytosol] + L-Arginine [cytosol] + H+ [cytosol] + Phosphate [cytosol] | several | 3.6.3.21 | WP_072969583.1 and WP_072969592.1 | -
Arginine/agmatine antiport (periplasm) | Agmatine [cytosol] + L-Arginine [periplasm] <-> L-Arginine [cytosol] + Agmatine [periplasm] | several | - | WP_072967072.1 | -
L-ascorbate transport via PEP:Pyr PTS (periplasm) | Phosphoenolpyruvate [cytosol] + L-Ascorbate [periplasm] -> L-ascorbate-6-phosphate [cytosol] + Pyruvate [cytosol] | several | - | - | -
Arsenite transporter via sodium antiport (periplasm) | Arsenite [cytosol] + Sodium [periplasm] -> Sodium [cytosol] + Arsenite [periplasm] | several | - | - | -
Arsenate reversible transport via symport (periplasm) | H+ [periplasm] + Arsenate [periplasm] <-> Arsenate [cytosol] + H+ [cytosol] | several | - | WP_072966732.1 | -
Butanol transport via proton symport (periplasm) | H+ [periplasm] + Butanol [periplasm] <-> H+ [cytosol] + Butanol [cytosol] | several | - | - | -
Butyrate transport via proton symport, reversible (periplasm) | Butyrate (n-C4:0) [periplasm] + H+ [periplasm] <-> Butyrate (n-C4:0) [cytosol] + H+ [cytosol] | several | - | - | -
CO2 transporter via diffusion (periplasm) | CO2 [periplasm] <-> CO2 [cytosol] | several | - | none (spontaneous) | -
2-dehydro-3-deoxy-D-gluconate transport via proton symport, reversible (periplasm) | 2-Dehydro-3-deoxy-D-gluconate [periplasm] + H+ [periplasm] <-> 2-Dehydro-3-deoxy-D-gluconate [cytosol] + H+ [cytosol] | several | - | WP_072969473.1 | -
Ethanol reversible transport via diffusion (periplasm) | Ethanol [periplasm] <-> Ethanol [cytosol] | several | - | none (spontaneous) | -
Iron (II) transport via ABC system (GTP) (periplasm) | GTP [cytosol] + H2O [cytosol] + Fe2+ [periplasm] -> Fe2+ [cytosol] + GDP [cytosol] + H+ [cytosol] + Phosphate [cytosol] | several | - | WP_072968954.1 | -
Iron (III) transport via ABC system (GTP) (periplasm) | GTP [cytosol] + H2O [cytosol] + Fe3+ [periplasm] -> Fe3+ [cytosol] + GDP [cytosol] + H+ [cytosol] + Phosphate [cytosol] | several | - | WP_072968954.1 | -
Enterochelin transport (secretion) | Enterochelin [cytosol] + H+ [periplasm] -> H+ [cytosol] + Enterochelin [periplasm] | several | - | WP_072968791.1 | -
Formate transport via diffusion (cytoplasm to periplasm) | Formate [cytosol] -> Formate [periplasm] | several | - | - | -
D-fructose transport via PEP:Pyr PTS (periplasm) | Phosphoenolpyruvate [cytosol] + D-Fructose [periplasm] -> D-Fructose 1-phosphate [cytosol] + Pyruvate [cytosol] | several | - | - | -
D-glucose transport via PEP:Pyr PTS (periplasm) | Phosphoenolpyruvate [cytosol] + D-Glucose [periplasm] -> D-Glucose 6-phosphate [cytosol] + Pyruvate [cytosol] | several | - | WP_003870522.1 and WP_072967060.1 | -
D-glucuronate transport via proton symport, reversible (periplasm) | D-Glucuronate [periplasm] + H+ [periplasm] <-> D-Glucuronate [cytosol] + H+ [cytosol] | several | - | WP_072969473.1 | -
4-aminobutyrate/glutamate antiport (periplasm) | 4-Aminobutanoate [cytosol] + L-Glutamate [periplasm] <-> L-Glutamate [cytosol] + 4-Aminobutanoate [periplasm] | several | - | WP_084726973.1 | -
Glycerol transport via channel (periplasm) | Glycerol [cytosol] <-> Glycerol [periplasm] | several | - | none (spontaneous) | -
Guanine transport in via proton symport (periplasm) | Guanine [periplasm] + H+ [periplasm] -> Guanine [cytosol] + H+ [cytosol] | several | - | WP_072967426.1 | -
H2O transport via diffusion (periplasm) | H2O [periplasm] <-> H2O [cytosol] | several | - | none (spontaneous) | -
Hydrogen transport diffusion (periplasm) | H2 [periplasm] <-> H2 [cytosol] | several | - | none (spontaneous) | -
L-histidine transport via ABC system (periplasm) | ATP [cytosol] + H2O [cytosol] + L-Histidine [periplasm] -> ADP [cytosol] + H+ [cytosol] + L-Histidine [cytosol] + Phosphate [cytosol] | several | 3.6.3.21 | WP_072969583.1 and WP_072969592.1 | -
Hypoxanthine transport in via proton symport (periplasm) | H+ [periplasm] + Hypoxanthine [periplasm] -> H+ [cytosol] + Hypoxanthine [cytosol] | several | - | WP_072967426.1 | -
L-lysine transport via ABC system (periplasm) | ATP [cytosol] + H2O [cytosol] + L-Lysine [periplasm] -> ADP [cytosol] + H+ [cytosol] + L-Lysine [cytosol] + Phosphate [cytosol] | several | 3.6.3.21 | WP_072969583.1 and WP_072969592.1 | -
Melibiose transport in via symport (periplasm) | H+ [periplasm] + Melibiose [periplasm] -> H+ [cytosol] + Melibiose [cytosol] | several | - | WP_072968783.1 | -
Methanol reversible transport via diffusion (periplasm) | Methanol [periplasm] <-> Methanol [cytosol] | several | - | none (spontaneous) | -
Nitrate transport in via proton symport (periplasm) | H+ [periplasm] + Nitrate [periplasm] -> H+ [cytosol] + Nitrate [cytosol] | several | - | - | -
Phosphatidate transport via ABC system (n-C12:0, periplasm) | ATP [cytosol] + H2O [cytosol] + 1,2-didodecanoyl-sn-glycerol 3-phosphate [cytosol] -> ADP [cytosol] + H+ [cytosol] + Phosphate [cytosol] + 1,2-didodecanoyl-sn-glycerol 3-phosphate [periplasm] | several | - | WP_072968714.1 or WP_072969212.1 | -
Phosphatidate transport via ABC system (n-C14:0, periplasm) | ATP [cytosol] + H2O [cytosol] + 1,2-ditetradecanoyl-sn-glycerol 3-phosphate [cytosol] -> ADP [cytosol] + H+ [cytosol] + Phosphate [cytosol] + 1,2-ditetradecanoyl-sn-glycerol 3-phosphate [periplasm] | several | - | WP_072968714.1 or WP_072969212.1 | -
Phosphatidate transport via ABC system (n-C16:0, periplasm) | ATP [cytosol] + H2O [cytosol] + 1,2-dihexadecanoyl-sn-glycerol 3-phosphate [cytosol] -> ADP [cytosol] + H+ [cytosol] + Phosphate [cytosol] + 1,2-dihexadecanoyl-sn-glycerol 3-phosphate [periplasm] | several | - | WP_072968714.1 or WP_072969212.1 | -
Phosphatidate transport via ABC system (n-C16:1, periplasm) | ATP [cytosol] + H2O [cytosol] + 1,2-dihexadec-9-enoyl-sn-glycerol 3-phosphate [cytosol] -> ADP [cytosol] + H+ [cytosol] + Phosphate [cytosol] + 1,2-dihexadec-9-enoyl-sn-glycerol 3-phosphate [periplasm] | several | - | WP_072968714.1 or WP_072969212.1 | -
Phosphatidate transport via ABC system (n-C18:0, periplasm) | ATP [cytosol] + H2O [cytosol] + 1,2-dioctadecanoyl-sn-glycerol 3-phosphate [cytosol] -> ADP [cytosol] + H+ [cytosol] + Phosphate [cytosol] + 1,2-dioctadecanoyl-sn-glycerol 3-phosphate [periplasm] | several | - | WP_072968714.1 or WP_072969212.1 | -
Phosphatidate transport via ABC system (n-C18:1, periplasm) | ATP [cytosol] + H2O [cytosol] + 1,2-dioctadec-11-enoyl-sn-glycerol 3-phosphate [cytosol] -> ADP [cytosol] + H+ [cytosol] + Phosphate [cytosol] + 1,2-dioctadec-11-enoyl-sn-glycerol 3-phosphate [periplasm] | several | - | WP_072968714.1 or WP_072969212.1 | -
Phosphatidylethanolamine transport via ABC system (n-C12:0, periplasm) | ATP [cytosol] + H2O [cytosol] + Phosphatidylethanolamine (didodecanoyl, n-C12:0) [cytosol] -> ADP [cytosol] + H+ [cytosol] + Phosphate [cytosol] + Phosphatidylethanolamine (didodecanoyl, n-C12:0) [periplasm] | several | - | WP_072968714.1 or WP_072969211.1 or WP_072969212.1 | -
Phosphatidylethanolamine transport via ABC system (n-C14:0, periplasm) | ATP [cytosol] + H2O [cytosol] + Phosphatidylethanolamine (ditetradecanoyl, n-C14:0) [cytosol] -> ADP [cytosol] + H+ [cytosol] + Phosphate [cytosol] + Phosphatidylethanolamine (ditetradecanoyl, n-C14:0) [periplasm] | several | - | WP_072968714.1 or WP_072969212.1 | -
Phosphatidylethanolamine transport via ABC system (n-C14:1, periplasm) | ATP [cytosol] + H2O [cytosol] + Phosphatidylethanolamine (ditetradec-7-enoyl, n-C14:1) [cytosol] -> ADP [cytosol] + H+ [cytosol] + Phosphate [cytosol] + Phosphatidylethanolamine (ditetradec-7-enoyl, n-C14:1) [periplasm] | several | - | WP_072968714.1 or WP_072969212.1 | -
Phosphatidylethanolamine transport via ABC system (n-C16:0, periplasm) | ATP [cytosol] + H2O [cytosol] + Phosphatidylethanolamine (dihexadecanoyl, n-C16:0) [cytosol] -> ADP [cytosol] + H+ [cytosol] + Phosphate [cytosol] + Phosphatidylethanolamine (dihexadecanoyl, n-C16:0) [periplasm] | several | - | WP_072968714.1 or WP_072969211.1 or WP_072969212.1 | -
Phosphatidylethanolamine transport via ABC system (n-C18:0, periplasm) | ATP [cytosol] + H2O [cytosol] + Phosphatidylethanolamine (dioctadecanoyl, n-C18:0) [cytosol] -> ADP [cytosol] + H+ [cytosol] + Phosphate [cytosol] + Phosphatidylethanolamine (dioctadecanoyl, n-C18:0) [periplasm] | several | - | WP_072968714.1 or WP_072969211.1 or WP_072969212.1 | -
Phosphatidylethanolamine transport via ABC system (n-C18:1, periplasm) | ATP [cytosol] + H2O [cytosol] + Phosphatidylethanolamine (dioctadec-11-enoyl, n-C18:1) [cytosol] -> ADP [cytosol] + H+ [cytosol] + Phosphate [cytosol] + Phosphatidylethanolamine (dioctadec-11-enoyl, n-C18:1) [periplasm] | several | - | WP_072968714.1 or WP_072969211.1 or WP_072969212.1 | -
Phosphatidylglycerol transport via ABC system (n-C12:0, periplasm) | ATP [cytosol] + H2O [cytosol] + Phosphatidylglycerol (didodecanoyl, n-C12:0) [cytosol] -> ADP [cytosol] + H+ [cytosol] + Phosphate [cytosol] + Phosphatidylglycerol (didodecanoyl, n-C12:0) [periplasm] | several | - | WP_072968714.1 or WP_072969212.1 | -
Phosphatidylglycerol transport via ABC system (n-C14:0, periplasm) | ATP [cytosol] + H2O [cytosol] + Phosphatidylglycerol (ditetradecanoyl, n-C14:0) [cytosol] -> ADP [cytosol] + H+ [cytosol] + Phosphate [cytosol] + Phosphatidylglycerol (ditetradecanoyl, n-C14:0) [periplasm] | several | - | WP_072968714.1 or WP_072969212.1 | -
Phosphatidylglycerol transport via ABC system (n-C16:0, periplasm) | ATP [cytosol] + H2O [cytosol] + Phosphatidylglycerol (dihexadecanoyl, n-C16:0) [cytosol] -> ADP [cytosol] + H+ [cytosol] + Phosphate [cytosol] + Phosphatidylglycerol (dihexadecanoyl, n-C16:0) [periplasm] | several | - | WP_072968714.1 or WP_072969212.1 | -
Phosphatidylglycerol transport via ABC system (n-C16:1, periplasm) | ATP [cytosol] + H2O [cytosol] + Phosphatidylglycerol (dihexadec-9-enoyl, n-C16:1) [cytosol] -> ADP [cytosol] + H+ [cytosol] + Phosphate [cytosol] + Phosphatidylglycerol (dihexadec-9-enoyl, n-C16:1) [periplasm] | several | - | WP_072968714.1 or WP_072969212.1 | -
Phosphatidylglycerol transport via ABC system (n-C18:0, periplasm) | ATP [cytosol] + H2O [cytosol] + Phosphatidylglycerol (dioctadecanoyl, n-C18:0) [cytosol] -> ADP [cytosol] + H+ [cytosol] + Phosphate [cytosol] + Phosphatidylglycerol (dioctadecanoyl, n-C18:0) [periplasm] | several | - | WP_072968714.1 or WP_072969212.1 | -
Phosphatidylglycerol transport via ABC system (n-C18:1, periplasm) | ATP [cytosol] + H2O [cytosol] + Phosphatidylglycerol (dioctadec-11-enoyl, n-C18:1) [cytosol] -> ADP [cytosol] + H+ [cytosol] + Phosphate [cytosol] + Phosphatidylglycerol (dioctadec-11-enoyl, n-C18:1) [periplasm] | several | - | WP_072968714.1 or WP_072969212.1 | -
Phosphatidylglycerophosphate transport via ABC system (n-C12:0, periplasm) | ATP [cytosol] + H2O [cytosol] + Phosphatidylglycerophosphate (didodecanoyl, n-C12:0) [cytosol] -> ADP [cytosol] + H+ [cytosol] + Phosphate [cytosol] + Phosphatidylglycerophosphate (didodecanoyl, n-C12:0) [periplasm] | several | - | WP_072968714.1 or WP_072969211.1 or WP_072969212.1 | -
Phosphatidylglycerophosphate transport via ABC system (n-C14:0, periplasm) | ATP [cytosol] + H2O [cytosol] + Phosphatidylglycerophosphate (ditetradecanoyl, n-C14:0) [cytosol] -> ADP [cytosol] + H+ [cytosol] + Phosphate [cytosol] + Phosphatidylglycerophosphate (ditetradecanoyl, n-C14:0) [periplasm] | several | - | WP_072968714.1 or WP_072969212.1 | -
Phosphatidylglycerophosphate transport via ABC system (n-C16:0, periplasm) | ATP [cytosol] + H2O [cytosol] + Phosphatidylglycerophosphate (dihexadecanoyl, n-C16:0) [cytosol] -> ADP [cytosol] + H+ [cytosol] + Phosphate [cytosol] + Phosphatidylglycerophosphate (dihexadecanoyl, n-C16:0) [periplasm] | several | - | WP_072968714.1 or WP_072969211.1 or WP_072969212.1 | -
Phosphatidylglycerophosphate transport via ABC system (n-C16:1, periplasm) | ATP [cytosol] + H2O [cytosol] + Phosphatidylglycerophosphate (dihexadec-9-enoyl, n-C16:1) [cytosol] -> ADP [cytosol] + H+ [cytosol] + Phosphate [cytosol] + Phosphatidylglycerophosphate (dihexadec-9-enoyl, n-C16:1) [periplasm] | several | - | WP_072968714.1 or WP_072969211.1 or WP_072969212.1 | -
Phosphatidylglycerophosphate transport via ABC system (n-C18:0, periplasm) | ATP [cytosol] + H2O [cytosol] + Phosphatidylglycerophosphate (dioctadecanoyl, n-C18:0) [cytosol] -> ADP [cytosol] + H+ [cytosol] + Phosphate [cytosol] + Phosphatidylglycerophosphate (dioctadecanoyl, n-C18:0) [periplasm] | several | - | WP_072968714.1 or WP_072969211.1 or WP_072969212.1 | -
Phosphatidylglycerophosphate transport via ABC system (n-C18:1, periplasm) | ATP [cytosol] + H2O [cytosol] + Phosphatidylglycerophosphate (dioctadec-11-enoyl, n-C18:1) [cytosol] -> ADP [cytosol] + H+ [cytosol] + Phosphate [cytosol] + Phosphatidylglycerophosphate (dioctadec-11-enoyl, n-C18:1) [periplasm] | several | - | WP_072968714.1 or WP_072969211.1 or WP_072969212.1 | -
Inorganic diphosphatase (one proton translocation) (periplasm) | H2O [cytosol] + Diphosphate [cytosol] -> 2 Phosphate [cytosol] + H+ [periplasm] | several | 3.6.1.1 | WP_072966633.1 | -
H+/Propionate symporter (periplasm) | H+ [periplasm] + Propionate (n-C3:0) [periplasm] -> H+ [cytosol] + Propionate (n-C3:0) [cytosol] | several | - | - | -
Putrescine transport in via proton symport | H+ [periplasm] + Putrescine [periplasm] -> H+ [cytosol] + Putrescine [cytosol] | several | - | WP_072969314.1 | -
D-ribose transport via ABC system (periplasm) | ATP [cytosol] + H2O [cytosol] + D-Ribose [periplasm] -> ADP [cytosol] + H+ [cytosol] + Phosphate [cytosol] + D-Ribose [cytosol] | several | 3.6.3.17 | WP_072966647.1 | -
UHBZ1t LPAREN pp RPAREN | H+ [periplasm] + 4-Hydroxybenzoate [periplasm] <-> 4-Hydroxybenzoate [cytosol] + H+ [cytosol] | several | - | - | -
Uracil transport in via proton symport (periplasm) | H+ [periplasm] + Uracil [periplasm] -> H+ [cytosol] + Uracil [cytosol] | several | - | WP_072969129.1 | -
D-arabinose transport via proton symport (periplasm) | H+ [periplasm] + D Arabinose [periplasm] -> H+ [cytosol] + D Arabinose [cytosol] | several | - | - | -
D-arabinose transport via proton antiport (periplasm) | H+ [periplasm] + D Arabinose [cytosol] -> H+ [cytosol] + D Arabinose [periplasm] | several | - | WP_072969298.1 | -
Glutathione export via ABC system (cytoplasm to periplasm) | ATP [cytosol] + Reduced glutathione [cytosol] + H2O [cytosol] -> ADP [cytosol] + H+ [cytosol] + Phosphate [cytosol] + Reduced glutathione [periplasm] | several | - | WP_072969212.1 | -
Reduced glutathione via ABC system (periplasm) | ATP [cytosol] + H2O [cytosol] + Reduced glutathione [periplasm] -> ADP [cytosol] + Reduced glutathione [cytosol] + H+ [cytosol] + Phosphate [cytosol] | several | - | - | -